Lysine metabolism in Ectothiorhodospira haloalkaliphila ATCC 51935
Subsystem of EMBL GEMs Ectothiorhodospira haloalkaliphila ATCC 51935, a genome-scale metabolic model of Ectothiorhodospira haloalkaliphila ATCC 51935. It holds 16 reactions and 5 genes.
The model file names no subsystems; reactions are grouped by the subsystem or pathway that their identifiers have in BiGG, VMH, KEGG or MetaCyc, so a group may be only a fragment of its pathway.

reaction | equation | compartment | EC | gene rule | PMID
Lysine oxygenase | L-Lysine + O2 -> CO2 + H+ + H2O + 5-Aminopentanamide | cytosol | 1.13.12.2 | - | -
APENTAMAH | H2O + 5-Aminopentanamide -> 5-Aminopentanoate + Ammonia | cytosol | 3.5.1.30 | - | -
5-aminopentanoate:2-oxoglutarate aminotransferase | 2-Oxoglutarate + 5-Aminopentanoate <-> L-Glutamate + 5-Oxopentanoate | cytosol | 2.6.1.48 | - | -
2 aminoadipate transaminase | L-Glutamate + 2 Oxoadipate <-> 2-Oxoglutarate + L 2 Aminoadipate | cytosol | 2.6.1.39 | - | -
Glutarate-semialdehyde:NAD+ oxidoreductase | H2O + NAD+ + 5-Oxopentanoate -> 2 H+ + NADH + Glutarate | cytosol | 1.2.1.20 | WP_025282765.1 or WP_035369143.1 | -
Glutaryl-CoA synthetase | ATP + CoA + Glutarate -> ADP + Phosphate + Glutaryl-CoA | cytosol | 6.2.1.6 | WP_025280631.1 | -
Glutaryl-CoA dehydrogenase (citosol) | FAD + H+ + Glutaryl-CoA -> Crotonoyl-CoA + CO2 + FADH2 | cytosol | 1.3.99.7 | - | -
Lysine racemase | L-Lysine <-> D-Lysine | cytosol | 5.1.1.9 | - | -
D Lysinepyruvate aminotransferase | Pyruvate + D-Lysine <-> D-Alanine + 6-Amino-2-oxohexanoate | cytosol | - | - | -
PPD2CSPp spontaneous cyclization reaction | 6-Amino-2-oxohexanoate <-> H2O + Delta1-Piperideine-2-carboxylate | cytosol | - | - | -
L PipecolateNADP 2 oxidoreductase | H+ + NADPH + Delta1-Piperideine-2-carboxylate -> NADP+ + L-Pipecolate | cytosol | 1.5.1.21 | - | -
L Pipecolateoxygen 1 6 oxidoreductase | O2 + L-Pipecolate -> H+ + Hydrogen peroxide + 2,3,4,5-Tetrahydropyridine-2-carboxylate | cytosol | 1.5.3.7 | - | -
AAPSAS | H+ + H2O + 2,3,4,5-Tetrahydropyridine-2-carboxylate <-> L 2 Aminoadipate 6 semialdehyde | cytosol | 1.2.1.31, 1.4.1.18 | - | -
L-aminoadipate-semialdehyde dehydrogenase (NADH) | H2O + NAD+ + L 2 Aminoadipate 6 semialdehyde -> 2 H+ + NADH + L 2 Aminoadipate | cytosol | 1.2.1.31 | - | -
2 Oxoadipatelipoamde 2 oxidoreductase decarboxylating and acceptor succinylating | H+ + 2 Oxoadipate + Lipoamide -> CO2 + S-Glutaryldihydrolipoamide | cytosol | 1.2.4.2 | WP_025280233.1 | -
Glutaryl CoAdihydrolipoamide S succinyltransferase | CoA + S-Glutaryldihydrolipoamide -> Dihydrolipoamide + Glutaryl-CoA | cytosol | 2.3.1.61 | WP_025280234.1 | -